trans, trans-farnesyl diphosphate biosynthesis

Organism: Trifolium pratense
Source: RedcloverCyc enzyme list, placed on PMN pathways by enzyme name (computationally predicted pathway/genome database)

Identifier: PWY-5123
Synonyms: FPP biosynthesis
Pathway class: All-Trans-Farnesyl-PP-Biosynthesis
Part of: superpathway of geranylgeranyldiphosphate biosynthesis I (via mevalonate); superpathway of geranylgeranyl diphosphate biosynthesis II (via MEP)
Linked pathways: prenyl diphosphate -> methylerythritol phosphate pathway I
Evidence in the reference record: experimental

Summary (from the reference record of this pathway):
General Information: Farnesyl pyrophosphate (FPP) is a crucial compound involved in the biosynthesis of a variety of terpenoids including sesquiterpenoids and sterols. Moreover, FPP is also used in posttranslational modifications of proteins (farnesylation) which is believed to act as a membrane attachment device. The biosynthesis of FPP is largely thought to occur in the cytosol where sesquiterpenoids and sterols are produced. This cytosolic FPP is synthesized from the condensation of DMAPP (dimethylallyl pyrophosphate) and two molecules of IPP (isopentenyl pyrophosphate) originating from the mevalonate pathway I [PMID 16179482, 11289612]. However, FPP is also found in other plant organelles (plastids and mitochondria [PMID 14630967, 16179482]) where IPP and DMAPP may also originate from the methylerythritol phosphate pathway I instead of the mevalonate pathway. The synthesis of FPP is the result of two head-to-tail condensation reactions: first GPP (geranyl pyrophosphate) is formed from the condensation of DMAPP and IPP; another IPP molecule is then added to form FPP.

Reaction steps:
1. prenyl diphosphate <=> 3-methylbut-3-en-1-yl diphosphate (EC 5.3.3.2; IPPISOM-RXN)
   enzyme: isopentenyl-diphosphate Delta-isomerase, encoded by TP57577_TGAC_V2_GENE31802
2. prenyl diphosphate + 3-methylbut-3-en-1-yl diphosphate => geranyl diphosphate + diphosphate (EC 2.5.1.1; GPPSYN-RXN)
   enzyme: geranyl diphosphate synthase, encoded by TP57577_TGAC_V2_GENE23860, TP57577_TGAC_V2_GENE1233, TP57577_TGAC_V2_GENE17552
3. geranyl diphosphate + 3-methylbut-3-en-1-yl diphosphate => (2E,6E)-farnesyl diphosphate + diphosphate (EC 2.5.1.10; FPPSYN-RXN)
   enzyme: farnesyl diphosphate synthase, encoded by TP57577_TGAC_V2_GENE17552
   follows step 1

Genes (4): TP57577_TGAC_V2_GENE31802, TP57577_TGAC_V2_GENE23860, TP57577_TGAC_V2_GENE1233, TP57577_TGAC_V2_GENE17552
